L-homocysteine biosynthesis in Duganella alba

Class: Amino-acid biosynthesis. Proteins placed by automatic annotation (unreviewed entries).

Sub-pathway: L-homocysteine from S-adenosyl-L-homocysteine
Step 1 of 1: adenosylhomocysteinase (EC 3.13.2.1). Genes: ahcY (GJ697_02655, A0A6L5QAN9)
  S-adenosyl-L-homocysteine + H2O = L-homocysteine + adenosine [RHEA:21708]
